L-tyrosine biosynthesis in Leekyejoonella antrihumi

Class: Amino-acid biosynthesis. Proteins placed by automatic annotation (unreviewed entries).

Sub-pathway: (4-hydroxyphenyl)pyruvate from prephenate (NAD(+) route)
Step 1 of 1: prephenate dehydrogenase (EC 1.3.1.12). Genes: FGL98_09555 (A0A563E2C3)
  prephenate + NAD(+) = 3-(4-hydroxyphenyl)pyruvate + CO2 + NADH [RHEA:13869]
